# Naphthalene degradation - Tatumella sp. TA1
KEGG pathway tatu00626
Organism: Tatumella sp. TA1 (Prokaryotes > Bacteria > Enterobacteria > Tatumella)
Genes are placed on KEGG's reference pathway by orthology. The organism may not use every step.
Only part of this genome's gene assignments is listed here.
Class: Metabolism > Xenobiotics biodegradation and metabolism

Reactions
- 1-Hydroxymethylnaphthalene => 1-Naphthaldehyde. 1-Hydroxymethylnaphthalene + NAD+ <=> 1-Naphthaldehyde + NADH + H+ (R06917, EC 1.1.1.1). Catalysed by alcohol dehydrogenase, propanol-preferring: adhP (EFZ10_03670).
- (2-Naphthyl)methanol => 2-Naphthaldehyde. (2-Naphthyl)methanol + NAD+ <=> 2-Naphthaldehyde + NADH + H+ (R06927, EC 1.1.1.1). Catalysed by alcohol dehydrogenase, propanol-preferring: adhP.
